Organism: Byssothecium circinans. Proteins placed by automatic annotation (unreviewed entries).

Sub-pathway: CTP from UDP
Step 2 of 2: CTP synthase (glutamine hydrolyzing) (EC 6.3.4.2). Genes: CC80DRAFT_488343 (A0A6A5ULL8)
  UTP + L-glutamine + ATP + H2O = CTP + L-glutamate + ADP + phosphate + 2 H(+) [RHEA:26426]

Pathway: CTP biosynthesis via de novo pathway (pyrimidine metabolism) in Byssothecium circinans.
